FAD biosynthesis in Roseobacter ponti

Class: Cofactor biosynthesis. Proteins placed by automatic annotation (unreviewed entries).

Sub-pathway: FAD from FMN
Step 1 of 1: FAD synthase (EC 2.7.7.2); riboflavin kinase (EC 2.7.1.26). Genes: G3256_14215 (A0A858SZE3)
  FMN + ATP + H(+) = FAD + diphosphate [RHEA:17237]
  riboflavin + ATP = FMN + ADP + H(+) [RHEA:14357]
